daphnetin modification

Organism: Theobroma cacao
Source: CocoaCyc enzyme list, placed on PMN pathways by enzyme name (computationally predicted pathway/genome database)

Identifier: PWY-7055
Pathway class: Coumarins Biosynthesis
Linked pathways: daphnetin -> daphnin interconversion
Expected taxonomic range: Spermatophyta
Expected taxonomic range: Spermatophyta
References: PMID 18487633, 12480941, 10403826

Summary (from the reference record of this pathway):
Simple hydroxylated and methoxylated coumarins are widely distributed in plants as well as in microorganisms and animals. Contrary to that the more complex coumarins (e.g. bicoumarins) are often highly specific for certain plant families with only limited knowledge about their metabolic scope or physiological functions. Among the estimated 1000 natural occurring coumarins so far only a minority could be linked to metabolic activities in plants such as growth and development processes, or acting as peroxyl radical scavengers [PMID 12480941] and defense agents. Daphnetin (7,8-dihydroxycoumarin), the aglycone of daphnin, has been first isolated and characterized in Hydrangea macrophylla and later on shown to be present in other plant families as well (e.g. ). Daphnetin has been reported to undergo a variety of metabolic modifications. Besides position specific glycosylation in ring position 3 ([PMID 18487633]), 4 (), 7 () and 8 ( () daphnetin was also the exclusive substrate for a O-methyltransferase forming 7-hydroxy-8-methoxycoumarin (hydrangetin) ([PMID 12480941]). Interestingly, daphnetin had also been reported as a protein kinase inhibitor ([PMID 10403826]). The fact that its methoxylation modulated the kinase inhibition and as a result influenced cold acclimation and photosystem II excitation pressure in rye ([PMID 12480941]) has been discussed as a hormone-like signaling event () which has not been reported for coumarins before.

Reactions in order:
1. daphnetin + D-glucopyranose => daphnetin-8-glucoside + H2O (EC 2.4.1.-; RXN-13454)
   no enzyme is linked to this step in the database
2. UDP-α-D-glucose + daphnetin => UDP + 4-O- β -D-glucosyl-daphnetin + H+ (EC 2.4.1.126; RXN-13450)
   no enzyme is linked to this step in the database
3. S-adenosyl-L-methionine + daphnetin => S-adenosyl-L-homocysteine + 7-hydroxy-8-methoxycoumarin + H+ (EC 2.1.1.-; RXN-13448)
   no enzyme is linked to this step in the database
4. UDP-α-D-glucose + daphnetin => UDP + 3-O-β-D-glucosyl-daphnetin + H+ (EC 2.4.1.91; RXN-13452)
   enzyme: daphnetin 3-O-glucosyltransferase, encoded by Thecc.01G177200, Thecc.02G003800, Thecc.01G173900, Thecc.01G179200, Thecc.02G003900, Thecc.01G174100, Thecc.01G177300

Genes (7): Thecc.01G177200, Thecc.02G003800, Thecc.01G173900, Thecc.01G179200, Thecc.02G003900, Thecc.01G174100, Thecc.01G177300
